Organism: Mus musculus (translated from human by orthology)

Regulation collected from pathway and interaction resources:
- Signalling regulators without a cited paper, each activates [this gene product]: Ager, Mok, Rhoa [KEGG]
- Ar (Androgen receptor) regulates transcription of [this gene product] [HTRIdb; PMID 20610535]
- Stat1 regulates transcription of [this gene product] [PAZAR; PMID 17558387]

Target: Dipk2a
Identifier: Q3USZ8
Protein name: Divergent protein kinase domain 2A